Organism: Danio rerio

Ligands in cell-cell communication lists:
- hhla2b.2: listed by ConnectomeDB2025; inferred from the human pair; PMID 25549724
- ncam1a: listed by CellChatDB; NCAM signalling; cell-cell contact; KEGG: mmu04514
- ncam1b: listed by CellChatDB; NCAM signalling; cell-cell contact; KEGG: mmu04514

Receptor: ncam2